A KEGG organism pathway
Organism: Centruroides vittatus (striped bark scorpion) (Eukaryotes > Animals > other Arthropods > Chelicerates)
The steps and any description are KEGG's general ones. This genome's genes are matched to them by orthology.
Only part of this genome's gene assignments is listed here.

[Reactions]
GM2 => GM3. GM2 + H2O <=> GM3 + N-Acetyl-D-galactosamine (R06004, EC 3.2.1.52). Catalysed by hexosaminidase: 136990417.

[Other genes on the map]
136973285: acetyl-coenzyme A transporter 1 [K03372; EC 2.3.1.-]

Name of this pathway: Glycosphingolipid biosynthesis - ganglio series - Centruroides vittatus (striped bark scorpion)
KEGG pathway cvs00604
Class: Metabolism > Glycan biosynthesis and metabolism
